DUMP biosynthesis in Mariprofundus ferrooxydans PV-1

Class: Pyrimidine metabolism. Proteins placed by automatic annotation (unreviewed entries).

Sub-pathway: dUMP from dCTP (dUTP route)
Step 1 of 2: dCTP deaminase (EC 3.5.4.13). Genes: dcd (SPV1_13377, Q0EXC4)
  dCTP + H2O + H(+) = dUTP + NH4(+) [RHEA:22680]
Step 2 of 2: dUTP diphosphatase (EC 3.6.1.23). Genes: dut (SPV1_08681, Q0EYS7)
  dUTP + H2O = dUMP + diphosphate + H(+) [RHEA:10248]
